One subsystem of 1944635.3 (emmamglass/ProbioticsAndWomensHealth), a genome-scale metabolic model of Sutterella seckii: 19 reactions and 27 genes.
The model file names no subsystems; reactions are grouped by the subsystem or pathway that their identifiers have in BiGG, VMH, KEGG or MetaCyc, so a group may be only a fragment of its pathway.
The model names genes by KEGG entries, such as dsd:GD606_04755. These are probably homologs, not this organism's own genes.

reaction | equation | compartment | EC | gene rule | PMID
3-PGK | 3-Phosphoglycerate + ATP <-> 1,3-Bisphospho-D-glycerate + ADP | cytosol | 2.7.2.3 | dsd:GD606_04755 or sutk:FG381_09370 | -
3-phosphoglyceraldehyde dehydrogenase | NAD + Phosphate + Glyceraldehyde3-phosphate <-> NADH + H+ + 1,3-Bisphospho-D-glycerate | cytosol | 1.2.1.12, 1.2.1.59 | sutk:FG381_09360 | -
RXN-6182 | 6-O-phosphonato-alpha-D-glucopyranose <-> 6-O-phosphonato-beta-D-fructofuranose | cytosol | 5.3.1.9 | nst:Nstercoris_01870 or sutt:SUTMEG_00470 or sutk:FG381_07140 | -
D-fructose 1,6-diphosphatase | H2O + 1,6-di-O-phosphonato-beta-D-fructofuranose <-> Phosphate + 6-O-phosphonato-beta-D-fructofuranose | cytosol | 3.1.3.11 | sutk:FG381_06625 | -
1,6-Diphosphofructose aldolase | 1,6-di-O-phosphonato-beta-D-fructofuranose <-> Glycerone-phosphate + Glyceraldehyde3-phosphate | cytosol | 4.1.2.13 | sutk:FG381_06510 | -
Triosephosphate Isomerase | Glyceraldehyde3-phosphate <-> Glycerone-phosphate | cytosol | 5.3.1.1 | sutk:FG381_04930 | -
ALCOHOL-DEHYDROG-RXN | Ethanol + NAD <-> NADH + H+ + Acetaldehyde | cytosol | 1.1.1.1, 1.1.1.71 | abut:Ami103574_05030 | -
Aldehyde Dehydrogenase, Putative (Aldh) | Acetaldehyde + H2O + NAD <-> NADH + Acetate + 2 H+ | cytosol | 1.2.1.3, 1.2.1.5 | sutk:FG381_04580 or sutk:FG381_02705 or sld:T261_0279 | -
Acetate--Coa Ligase (Adp-Forming) | ATP + CoA + Acetate <-> ADP + Phosphate + Acetyl-CoA | cytosol | 6.2.1.13 | ton:TON_1313 or rci:RCIX1774 | -
pyruvate synthase | 2 Oxidizedferredoxin + CoA + Pyruvate <-> Acetyl-CoA + 2 Reducedferredoxin + CO2 + H+ | cytosol | 1.2.7.-, 1.2.7.1 | sutk:FG381_08220 or sutk:FG381_08210 or sutk:FG381_08215 | -
2-Phospho-D-glycerate 2,3-phosphomutase | 3-Phosphoglycerate <-> 2-Phospho-D-glycerate | cytosol | 5.4.2.1, 5.4.2.11, 5.4.2.12 | sutk:FG381_12260 | -
14-3-2-protein | 2-Phospho-D-glycerate <-> Phosphoenolpyruvate + H2O | cytosol | 4.2.1.11 | sutk:FG381_10445 | -
Gtp:Oxaloacetate Carboxy-Lyase (Adding Gtp;Phosphoenolpyruvate-Forming) | Oxaloacetate + GTP <-> CO2 + GDP + Phosphoenolpyruvate | cytosol | 4.1.1.32 | tbz:BK011_03200 | -
Itp:Oxaloacetate Carboxy-Lyase (Adding Itp; Phosphoenolpyruvate-Forming) | Oxaloacetate + ITP -> CO2 + Phosphoenolpyruvate + IDP | cytosol | 4.1.1.32 | tbz:BK011_03200 | -
Phosphoglucomutase | Glucose-1-phosphate <-> D-glucose-6-phosphate | cytosol | 5.4.2.2, 5.4.2.5 | sutk:FG381_07145 or salx:SALLE_v1c03860 | -
Glucose-6-Phosphate Isomerase | D-glucose-6-phosphate <-> beta-D-Glucose 6-phosphate | cytosol | 5.1.3.15, 5.3.1.9 | xcz:EBN15_19915 or nst:Nstercoris_01870 or splb:SFPGR_17730 or sutt:SUTMEG_00470 or sutk:FG381_07140 | -
Glucose-6-Phosphate Isomerase | beta-D-Glucose 6-phosphate <-> D-fructose-6-phosphate | cytosol | 5.3.1.9 | nst:Nstercoris_01870 or sutt:SUTMEG_00470 or sutk:FG381_07140 | -
(S)-Lactate:NAD+ oxidoreductase | NAD + L-Lactate <-> NADH + Pyruvate + H+ | cytosol | 1.1.1.27 | bgl:bglu_2g19240 | -
pyruvate dehydrogenase E1 component alpha subunit | Pyruvate + TPP + H+ -> CO2 + 2-Hydroxyethyl-ThPP | cytosol | 1.2.4.1, 2.2.1.6, 4.1.1.1 | rub:GBA63_11955 | -

Genes: sutk:FG381_04930, xcz:EBN15_19915, nst:Nstercoris_01870, splb:SFPGR_17730, sutt:SUTMEG_00470, sutk:FG381_07140, sutk:FG381_08220, sutk:FG381_08210, sutk:FG381_08215, sutk:FG381_10445, dsd:GD606_04755, sutk:FG381_09370, sutk:FG381_04580, sutk:FG381_02705, sld:T261_0279, ton:TON_1313, rci:RCIX1774, sutk:FG381_06510, abut:Ami103574_05030, sutk:FG381_09360, sutk:FG381_12260, rub:GBA63_11955, tbz:BK011_03200, sutk:FG381_07145, salx:SALLE_v1c03860, sutk:FG381_06625, bgl:bglu_2g19240

Subsystem: Glycolysis / Gluconeogenesis